Subunit: ANXA11
Organism: Homo sapiens

Predicted complexes listed under this subunit:
COL3A1, ANXA11 [hu.MAP]
ANXA7, ANXA11 [hu.MAP2]